A KEGG organism pathway
Organism: Rosa chinensis (China rose) (Eukaryotes > Plants > Eudicots > Rose family)
Genes are placed on KEGG's reference pathway by orthology. The organism may not use every step.

Genes:
112191962: LIMR family protein At5g01460 [K14617]
112183450: nucleobase-ascorbate transporter 11 isoform X1 [K14611]

Name of this pathway: Vitamin digestion and absorption - Rosa chinensis (China rose)
KEGG pathway rcn04977
Class: Organismal Systems > Digestive system
